# RNA processing > RNA modification > methylthiolation

Organism: Malus domestica
Source: MapMan bin assignment (PLAZA 5.0)

RNA processing > RNA modification > methylthiolation > tRNA methylthiotransferase (2):
MD15G1407900, MD08G1219300

Identifier: 16.5.6
Parent bin: RNA processing > RNA modification
Child terms with annotated genes: RNA processing > RNA modification > methylthiolation > tRNA methylthiotransferase (2)
